Gut microbiome atlas model msp_2054: Drug metabolism - other enzymes
Organism: unclassified Ruminococcaceae (metagenomic species pangenome msp_2054)
5 reactions.
The model file names no subsystems; reactions are grouped by the subsystem or pathway that their identifiers have in BiGG, VMH, KEGG or MetaCyc, so a group may be only a fragment of its pathway.

1. 5'-deoxy-5-fluorocytidine aminohydrolase, EC 3.5.4.5
   NH3 + Doxifluridine -> H2O + H+ + 5'-Deoxy-5-fluorocytidine  (cytosol)

2. ATP:5-fluorouridine 5'-phosphotransferase, EC 2.7.1.48
   ATP + 5-Fluorouridine <-> ADP + 5-Fluorouridine monophosphate  (cytosol)

3. ATP:5-fluorodeoxyuridine 5'-phosphotransferase, EC 2.7.1.21
   ATP + Floxuridine -> ADP + 5-Fluorodeoxyuridine monophosphate  (cytosol)

4. 6-thioxanthine 5'-monophosphate:L-glutamine amido-ligase, EC 6.3.5.2
   PPi + AMP + L-Glutamate + H+ + 6-Thioguanosine monophosphate -> H2O + ATP + L-Glutamine + 6-Thioxanthine 5'-monophosphate  (cytosol)

5. SN38 glucuronide glucuronosohydrolase, EC 3.2.1.31
   H2O + SN-38G -> Glucuronate + SN-38  (cytosol)